UDP-N-acetyl-alpha-D-glucosamine biosynthesis in Synergistes jonesii

Class: Nucleotide-sugar biosynthesis. Proteins placed by automatic annotation (unreviewed entries).

Sub-pathway: UDP-N-acetyl-alpha-D-glucosamine from N-acetyl-alpha-D-glucosamine 1-phosphate
Step 1 of 1: UDP-N-acetylglucosamine diphosphorylase (EC 2.7.7.23); glucosamine-1-phosphate N-acetyltransferase (EC 2.3.1.157). Genes: glmU (EH55_11285, A0A073J0Q6)
  N-acetyl-alpha-D-glucosamine 1-phosphate + UTP + H(+) = UDP-N-acetyl-alpha-D-glucosamine + diphosphate [RHEA:13509]
  alpha-D-glucosamine 1-phosphate + acetyl-CoA = N-acetyl-alpha-D-glucosamine 1-phosphate + CoA + H(+) [RHEA:13725]
